GDP-L-fucose biosynthesis via de novo pathway in Amaricoccus macauensis

Class: Nucleotide-sugar biosynthesis. Proteins placed by automatic annotation (unreviewed entries).

Sub-pathway: GDP-L-fucose from GDP-alpha-D-mannose
Step 2 of 2: GDP-L-fucose synthase (EC 1.1.1.271). Genes: fcl (HNP73_003507, A0A840SS18)
  GDP-beta-L-fucose + NADP(+) = GDP-4-dehydro-alpha-D-rhamnose + NADPH + H(+) [RHEA:18885]
